Pathway: Mismatch repair - Torulaspora globosa
KEGG pathway tgb03430
Organism: Torulaspora globosa (Eukaryotes > Fungi > Ascomycetes > Saccharomycetes)
The steps and any description are KEGG's general ones. This genome's genes are matched to them by orthology.
Class: Genetic Information Processing > Replication and repair

[Genes]
HG536_0F01560: uncharacterized protein [K03657; EC 5.6.2.4]
HG536_0B02700: uncharacterized protein [K10858]
HG536_0A02690: uncharacterized protein [K08734]
HG536_0H03020: uncharacterized protein [K08737]
HG536_0G02080: uncharacterized protein [K08735]
HG536_0A09460: uncharacterized protein [K08736]
HG536_0A07890: uncharacterized protein [K08739]
HG536_0A07380: uncharacterized protein [K10754]
HG536_0G02040: uncharacterized protein [K10755]
HG536_0G04610: uncharacterized protein [K10755]
HG536_0D03570: uncharacterized protein [K10756]
HG536_0E02110: uncharacterized protein [K10756]
HG536_0B02470: uncharacterized protein [K04802]
HG536_0A06470: uncharacterized protein [K10746; EC 3.1.-.-]
HG536_0D04330: uncharacterized protein [K07466]
HG536_0E02460: uncharacterized protein [K10739]
HG536_0A02800: uncharacterized protein [K02327; EC 2.7.7.7]
HG536_0E04640: uncharacterized protein [K02328]
HG536_0G03800: uncharacterized protein [K03504]
HG536_0B05190: uncharacterized protein [K10747; EC 6.5.1.1, 6.5.1.6, 6.5.1.7]
